Peptidoglycan biosynthesis in Micromonospora jinlongensis

Class: Cell wall biogenesis. Proteins placed by automatic annotation (unreviewed entries).

Member: D-alanine--D-alanine ligase (EC 6.3.2.4). Genes: ddl (HNR22_001314, A0A7Y9WZC3), ddl (HNR22_003860, A0A7Y9X341), ddl (HNR22_004818, A0A7Y9X4H5), ddl (HNR22_005149, A0A7Y9X565)
  2 D-alanine + ATP = D-alanyl-D-alanine + ADP + phosphate + H(+) [RHEA:11224]
Member: UDP-N-acetylmuramate dehydrogenase (EC 1.3.1.98). Genes: murB (HNR22_003355, A0A7Y9X3S3)
  UDP-N-acetyl-alpha-D-muramate + NADP(+) = UDP-N-acetyl-3-O-(1-carboxyvinyl)-alpha-D-glucosamine + NADPH + H(+) [RHEA:12248]
Member: UDP-N-acetylmuramoyl-L-alanine--D-glutamate ligase (EC 6.3.2.9); UDP-N-acetylmuramoyl-L-alanine--L-glutamate ligase (EC 6.3.2.53). Genes: murD2 (HNR22_001886, A0A7Y9WZR3)
  UDP-N-acetyl-alpha-D-muramoyl-L-alanine + D-glutamate + ATP = UDP-N-acetyl-alpha-D-muramoyl-L-alanyl-D-glutamate + ADP + phosphate + H(+) [RHEA:16429]
  UDP-N-acetyl-alpha-D-muramoyl-L-alanine + L-glutamate + ATP = UDP-N-acetyl-alpha-D-muramoyl-L-alanyl-L-glutamate + ADP + phosphate + H(+) [RHEA:58816]
Member: UDP-N-acetylglucosamine 1-carboxyvinyltransferase (EC 2.5.1.7). Genes: murA (HNR22_002798, A0A7Y9X0N5), murA (HNR22_002227, A0A7Y9X183)
  phosphoenolpyruvate + UDP-N-acetyl-alpha-D-glucosamine = UDP-N-acetyl-3-O-(1-carboxyvinyl)-alpha-D-glucosamine + phosphate [RHEA:18681]
Member: UDP-N-acetylmuramate--L-alanine ligase (EC 6.3.2.8). Genes: murC (HNR22_002124, A0A7Y9X0V7)
  UDP-N-acetyl-alpha-D-muramate + L-alanine + ATP = UDP-N-acetyl-alpha-D-muramoyl-L-alanine + ADP + phosphate + H(+) [RHEA:23372]
Member: UDP-N-acetylmuramoyl-L-alanyl-D-glutamate--2,6-diaminopimelate ligase (EC 6.3.2.13). Genes: murE (HNR22_002129, A0A7Z0BEI7)
  UDP-N-acetyl-alpha-D-muramoyl-L-alanyl-D-glutamate + meso-2,6-diaminopimelate + ATP = UDP-N-acetyl-alpha-D-muramoyl-L-alanyl-gamma-D-glutamyl-meso-2,6-diaminopimelate + ADP + phosphate + H(+) [RHEA:23676]
Member: UDP-N-acetylmuramoyl-tripeptide--D-alanyl-D-alanine ligase (EC 6.3.2.10). Genes: murF (HNR22_002128, A0A7Z0BD11)
  D-alanyl-D-alanine + UDP-N-acetyl-alpha-D-muramoyl-L-alanyl-gamma-D-glutamyl-meso-2,6-diaminopimelate + ATP = UDP-N-acetyl-alpha-D-muramoyl-L-alanyl-gamma-D-glutamyl-meso-2,6-diaminopimeloyl-D-alanyl-D-alanine + ADP + phosphate + H(+) [RHEA:28374]
Member: phospho-N-acetylmuramoyl-pentapeptide-transferase (EC 2.7.8.13). Genes: mraY (HNR22_002127, A0A7Z0BE11)
  UDP-N-acetyl-alpha-D-muramoyl-L-alanyl-gamma-D-glutamyl-meso-2,6-diaminopimeloyl-D-alanyl-D-alanine + di-trans,octa-cis-undecaprenyl phosphate = di-trans,octa-cis-undecaprenyl diphospho-N-acetyl-alpha-D-muramoyl-L-alanyl-D-glutamyl-meso-2,6-diaminopimeloyl-D-alanyl-D-alanine + UMP [RHEA:28386]
Member: undecaprenyldiphospho-muramoylpentapeptide beta-N-acetylglucosaminyltransferase (EC 2.4.1.227). Genes: murG (HNR22_002125, A0A7Y9X1E1)
  di-trans,octa-cis-undecaprenyl diphospho-N-acetyl-alpha-D-muramoyl-L-alanyl-D-glutamyl-meso-2,6-diaminopimeloyl-D-alanyl-D-alanine + UDP-N-acetyl-alpha-D-glucosamine = di-trans,octa-cis-undecaprenyl diphospho-[N-acetyl-alpha-D-glucosaminyl-(1->4)]-N-acetyl-alpha-D-muramoyl-L-alanyl-D-glutamyl-meso-2,6-diaminopimeloyl-D-alanyl-D-alanine + UDP + H(+) [RHEA:31227]
Member: lipid II isoglutaminyl synthase (glutamine-hydrolyzing) (EC 6.3.5.13); glutaminase (EC 3.5.1.2). Genes: gatD (HNR22_002135, A0A7Y9WZX1)
  beta-D-GlcNAc-(1->4)-Mur2Ac(oyl-L-Ala-gamma-D-Glu-L-Lys-D-Ala-D-Ala)-di-trans,octa-cis-undecaprenyl diphosphate + L-glutamine + ATP + H2O = beta-D-GlcNAc-(1->4)-Mur2Ac(oyl-L-Ala-D-isoglutaminyl-L-Lys-D-Ala-D-Ala)-di-trans,octa-cis-undecaprenyl diphosphate + L-glutamate + ADP + phosphate + H(+) [RHEA:57928]
  L-glutamine + H2O = L-glutamate + NH4(+) [RHEA:15889]
Member: lipid II isoglutaminyl synthase (glutamine-hydrolyzing) (EC 6.3.5.13). Genes: murT (HNR22_002134, A0A7Y9WZH1)
  beta-D-GlcNAc-(1->4)-Mur2Ac(oyl-L-Ala-gamma-D-Glu-L-Lys-D-Ala-D-Ala)-di-trans,octa-cis-undecaprenyl diphosphate + L-glutamine + ATP + H2O = beta-D-GlcNAc-(1->4)-Mur2Ac(oyl-L-Ala-D-isoglutaminyl-L-Lys-D-Ala-D-Ala)-di-trans,octa-cis-undecaprenyl diphosphate + L-glutamate + ADP + phosphate + H(+) [RHEA:57928]
  beta-D-GlcNAc-(1->4)-Mur2Ac(oyl-L-Ala-gamma-D-O-P-Glu-L-Lys-D-Ala-D-Ala)-di-trans,octa-cis-undecaprenyl diphosphate + NH4(+) = beta-D-GlcNAc-(1->4)-Mur2Ac(oyl-L-Ala-D-isoglutaminyl-L-Lys-D-Ala-D-Ala)-di-trans,octa-cis-undecaprenyl diphosphate + phosphate + H(+) [RHEA:57932]
  beta-D-GlcNAc-(1->4)-Mur2Ac(oyl-L-Ala-gamma-D-Glu-L-Lys-D-Ala-D-Ala)-di-trans,octa-cis-undecaprenyl diphosphate + ATP = beta-D-GlcNAc-(1->4)-Mur2Ac(oyl-L-Ala-gamma-D-O-P-Glu-L-Lys-D-Ala-D-Ala)-di-trans,octa-cis-undecaprenyl diphosphate + ADP [RHEA:59488]
Member: UDP-N-acetyl-alpha-D-muramoyl-L-alanyl-L-glutamate epimerase (EC 5.1.1.23). Genes: murL (HNR22_001887, A0A7Z0BDS7)
  UDP-N-acetyl-alpha-D-muramoyl-L-alanyl-L-glutamate + ATP + H2O = UDP-N-acetyl-alpha-D-muramoyl-L-alanyl-D-glutamate + AMP + diphosphate + H(+) [RHEA:58812]
Other members. Genes: HNR22_000925 (A0A7Y9WZ63), HNR22_002408 (A0A7Y9X004), HNR22_004316 (A0A7Y9X3Z6), HNR22_005028 (A0A7Y9X4X5), HNR22_005027 (A0A7Y9X7L2), HNR22_000253 (A0A7Z0BB71)
